Peptidoglycan recycling in Pseudohaemophilus paraphrohaemolyticus

Class: Cell wall biogenesis. Proteins placed by automatic annotation (unreviewed entries).

Member: anhydro-N-acetylmuramic acid kinase (EC 2.7.1.170). Genes: anmK (DPV92_04620, A0A369ZT38)
  1,6-anhydro-N-acetyl-beta-muramate + ATP + H2O = N-acetyl-D-muramate 6-phosphate + ADP + H(+) [RHEA:24952]
Member: N-acetylmuramic acid 6-phosphate etherase (EC 4.2.1.126). Genes: murQ (DPV92_04615, A0A369ZQT2)
  N-acetyl-D-muramate 6-phosphate + H2O = N-acetyl-D-glucosamine 6-phosphate + (R)-lactate [RHEA:26410]
Member: UDP-N-acetylmuramate L-alanyl-gamma-D-glutamyl-meso-2,6-diaminoheptanedioate ligase (EC 6.3.2.45). Genes: mpl (DPV92_08730, A0A369ZLI4)
  UDP-N-acetyl-alpha-D-muramate + L-alanyl-gamma-D-glutamyl-meso-2,6-diaminopimelate + ATP = UDP-N-acetyl-alpha-D-muramoyl-L-alanyl-gamma-D-glutamyl-meso-2,6-diaminopimelate + ADP + phosphate + H(+) [RHEA:29563]
Other members. Genes: nagZ (DPV92_01680, A0A369ZQN3)
